Ubiquinone and other terpenoid-quinone biosynthesis in Pseudomonas silesiensis
Subsystem of 1853130.6 (emmamglass/ProbioticsAndWomensHealth), a genome-scale metabolic model of Pseudomonas silesiensis. It holds 25 reactions and 50 genes.
The model file names no subsystems; reactions are grouped by the subsystem or pathway that their identifiers have in BiGG, VMH, KEGG or MetaCyc, so a group may be only a fragment of its pathway.
Gene identifiers with a prefix, such as haer:DU502_05910, appear to be sequence matches in KEGG and can belong to other species.

1. S-Adenosyl-L-Methione:Demethylmenaquinone Methyltransferase, EC 2.1.1.163
   2dmmq7 + S-Adenosyl-L-methionine <-> mql7 + S-Adenosyl-homocysteine + H+  (cytosol)
   Genes: haer:DU502_05910 or brn:D1F64_18865 or pman:OU5_3077 or agv:OJF2_52580 or leu:Leucomu_12780

2. R08774, EC 2.1.1.201
   S-Adenosyl-L-methionine + 2-Polyprenyl-6-methoxy-1,4-benzoquinone <-> S-Adenosyl-homocysteine + 2-Polyprenyl-3-methyl-6-methoxy-1,4-benzoquinone + H+  (cytosol)
   Genes: haer:DU502_05910 or brn:D1F64_18865 or pman:OU5_3077 or agv:OJF2_52580 or leu:Leucomu_12780

3. S-adenosyl-L-methione:demethylmenaquinol methyltransferase, EC 2.1.1.163
   Demethylmenaquinol + S-Adenosyl-L-methionine <-> Menaquinol + S-Adenosyl-homocysteine + H+  (cytosol)
   Genes: haer:DU502_05910 or brn:D1F64_18865 or pman:OU5_3077 or agv:OJF2_52580 or leu:Leucomu_12780

4. R05614, EC 2.1.1.64
   2-Octaprenyl-3-methyl-5-hydroxy-6-methoxy-1,4-benzoquinone + S-Adenosyl-L-methionine <-> Ubiquinone-8 + S-Adenosyl-homocysteine + 3 H+  (cytosol)
   Genes: psil:PMA3_20970 or byl:A4V09_09960 or bsol:FSW04_03060 or spht:K426_25304 or nms:NMBM01240355_1965 or kphy:AOZ06_29995 or ipa:Isop_0983 or tkm:TK90_1507 or psil:PMA3_17975

5. S-Adenosyl-L-Methionine:3-(All-Trans-Octaprenyl)Benzene-1,2-Diol 2-O-Methyltransferase, EC 2.1.1.222
   2-Octaprenyl-6-hydroxyphenol + S-Adenosyl-L-methionine <-> 2-Octaprenyl-6-methoxyphenol + S-Adenosyl-homocysteine + H+  (cytosol)
   Genes: psil:PMA3_20970 or byl:A4V09_09960 or bsol:FSW04_03060 or spht:K426_25304 or nms:NMBM01240355_1965 or kphy:AOZ06_29995 or ipa:Isop_0983 or tkm:TK90_1507 or psil:PMA3_17975

6. S-Adenosyl-L-Methionine:3-Polyprenylcatechol 1-O-Methyltransferase;, EC 2.1.1.-, 2.1.1.222
   3-Polyprenylcatechol + S-Adenosyl-L-methionine <-> 2-Polyprenyl-6-methoxyphenol + S-Adenosyl-homocysteine + H+  (cytosol)
   Genes: psil:PMA3_20970 or byl:A4V09_09960 or bsol:FSW04_03060 or spht:K426_25304 or nms:NMBM01240355_1965 or kphy:AOZ06_29995 or ipa:Isop_0983 or tkm:TK90_1507 or psil:PMA3_17975

7. R08781, EC 2.1.1.114, 2.1.1.64
   S-Adenosyl-L-methionine + 2-Polyprenyl-3-methyl-5-hydroxy-6-methoxy-1,4-benzoquinone <-> S-Adenosyl-homocysteine + Q  (cytosol)
   Genes: psil:PMA3_20970 or byl:A4V09_09960 or bsol:FSW04_03060 or spht:K426_25304 or nms:NMBM01240355_1965 or kphy:AOZ06_29995 or ipa:Isop_0983 or tkm:TK90_1507 or psil:PMA3_17975

8. R08773, EC 1.14.13.-
   O2 + 2-Polyprenyl-6-methoxyphenol <-> 2-Polyprenyl-6-methoxy-1,4-benzoquinone + H2O  (cytosol)
   Genes: psil:PMA3_29005 or adh:CK627_17420

9. Nadh:Menaquinone Oxidoreductase, EC 1.6.5.2
   NADH + H+ + mql7 <-> NAD + Menaquinol  (cytosol)
   Genes: esj:SJ05684_b55300 or strr:EKD16_22835 or psil:PMA3_21845 or psil:PMA3_25840 or dgi:Desgi_2643 or meth:MBMB1_1731 or cih:ATE47_03145 or dat:HRM2_16600 or psil:PMA3_14185 or psil:PMA3_05890

10. R08775, EC 1.14.13.-
   2-Polyprenyl-3-methyl-6-methoxy-1,4-benzoquinone + NADPH + O2 <-> 2-Polyprenyl-3-methyl-5-hydroxy-6-methoxy-1,4-benzoquinone + H2O + NADP  (cytosol)
   Genes: psil:PMA3_27430

11. rxn03397_c, EC 2.1.1.201
   2-Octaprenyl-6-methoxy-1,4-benzoquinone + S-Adenosyl-L-methionine -> 2-Octaprenyl-3-methyl-6-methoxy-1,4-benzoquinone + S-Adenosyl-homocysteine + H+  (cytosol)
   Genes: haer:DU502_05910 or brn:D1F64_18865 or pman:OU5_3077 or agv:OJF2_52580 or leu:Leucomu_12780

12. rxn04674, EC 2.1.1.163
   Demethylphylloquinone + S-Adenosyl-L-methionine -> Vitamin K1 + S-Adenosyl-homocysteine + H+  (cytosol)
   Genes: haer:DU502_05910 or brn:D1F64_18865 or pman:OU5_3077 or agv:OJF2_52580 or leu:Leucomu_12780

13. R08588, EC 1.21.-.-
   Dehypoxanthine futalosine -> Cyclic de-hypoxanthine futalosine + 2 H+  (cytosol)
   Genes: tts:Ththe16_1102

14. Tyrosine Transaminase, EC 2.6.1.1, 2.6.1.5, 2.6.1.57
   L-Tyrosine + 2-Oxoglutarate <-> L-Glutamate + p-hydroxyphenylpyruvate  (cytosol)
   Genes: psil:PMA3_26125 or mhd:Marky_0033 or psil:PMA3_25010 or psil:PMA3_21815 or psil:PMA3_08895 or psil:PMA3_20940

15. 4-Hydroxyphenylpyruvate-Dioxygenase-Rxn.E, EC 1.13.11.27
   p-hydroxyphenylpyruvate + O2 -> CO2 + Homogentisate  (cytosol)
   Genes: psil:PMA3_15890 or psil:PMA3_02950

16. 4-hydroxy-3-polyprenylbenzoate carboxy-lyase, EC 4.1.1.-
   2-Polyprenylphenol + CO2 <-> 4-Hydroxy-3-polyprenylbenzoate + H+  (cytosol)
   Genes: rle:RL4461 or psil:PMA3_26665 or psil:PMA3_09825 or psil:PMA3_29075

17. Polyisopentenylpyrolinate:4-hydroxybenzoate nonaprenyltransferase, EC 2.5.1.-, 2.5.1.39
   Polyprenyl diphosphate + 4-Hydroxybenzoate <-> PPi + H+ + 4-Hydroxy-3-polyprenylbenzoate  (cytosol)
   Genes: psil:PMA3_29630

18. RXN-2562, EC 2.1.1.95
   delta-Tocopherol + S-Adenosyl-L-methionine -> beta-Tocopherol + S-Adenosyl-homocysteine + H+  (cytosol)
   Genes: ava:Ava_4806 or mmt:Metme_4393

19. S-adenosyl-L-methionine:gamma-tocopherol 5-O-methyltransferase, EC 2.1.1.95
   gamma-Tocopherol + S-Adenosyl-L-methionine -> Vitamin E + S-Adenosyl-homocysteine + H+  (cytosol)
   Genes: ava:Ava_4806 or mmt:Metme_4393

20. 4-Hydroxybenzoyl-CoA hydrolase, EC 3.1.2.23
   4-Hydroxybenzoyl-CoA + H2O -> CoA + H+ + 4-Hydroxybenzoate  (cytosol)
   Genes: psil:PMA3_23235 or mlq:ASQ50_20260 or csa:Csal_1849

21. All-Trans-Octaprenyl-Diphosphate:4-Hydroxybenzoate 3-Octaprenyltransferase, EC 2.5.1.-, 2.5.1.39
   4-Hydroxybenzoate + Farnesylfarnesylgeraniol -> 3-Octaprenyl-4-hydroxybenzoate + PPi + H+  (cytosol)
   Genes: psil:PMA3_29630

22. chorismate pyruvate-lyase (4-hydroxybenzoate-forming), EC 4.1.3.40
   Chorismate -> Pyruvate + 4-Hydroxybenzoate  (cytosol)
   Genes: psil:PMA3_29625

23. 1,4-dihydroxy-2-naphthoyl-CoA hydrolase, EC 3.1.2.28
   1,4-Dihydroxy-2-naphthoyl-CoA + H2O -> 1-4-Dihydroxy-2-naphthoate + CoA + H+  (cytosol)
   Genes: ial:IALB_1315 or psil:PMA3_06010

24. rxn03394, EC 1.14.13.-
   2-Octaprenylphenol + NADPH + O2 + H+ -> 2-Octaprenyl-6-hydroxyphenol + H2O + NADP  (cytosol)
   Genes: psil:PMA3_29000

25. 2-polyprenylphenol,NADPH:oxygen oxidoreductase (6-hydroxylating)
   NADPH + O2 + H+ + 2-Polyprenylphenol <-> H2O + NADP + 3-Polyprenylcatechol  (cytosol)
   Genes: psil:PMA3_29000